DNA replication in Chryseobacterium cheonjiense

Class: Genetic information processing. Proteins placed by automatic annotation (unreviewed entries).

Other members. Genes: HHL20_01330 (A0A7Y0FH93)
